Pathway: Carbon fixation pathways in prokaryotes - Deinococcus psychrotolerans
KEGG pathway dph00720
Organism: Deinococcus psychrotolerans (Prokaryotes > Bacteria > Deinococcota > Deinococcus)
Projected from a reference pathway through KEGG orthologs, so not all of it need apply to this organism.
Class: Metabolism > Energy metabolism

Carbon fixation is an important pathway for autotrophs living in various environments. Plants and cyanobacteria fix CO2 as organic compounds using solar energy mainly by the reductive pentose phosphate cycle (also called Calvin cycle, Calvin-Benson cycle, or Calvin-Benson-Bassham cycle). There are, at least, five additional carbon fixation pathways known to exist in autotrophic bacteria and archaea, which differ in reducing compounds, energy source, and oxygen sensitivity of enzymes. (i) The reductive citric acid cycle (Arnon-Buchanan cycle) is found in microaerophiles and anaerobes, such as green sulfur bacteria. In one complete turn of this cycle, four molecules of CO2 are fixed by the enzymes that are sensitive to oxygen, resulting in the production of one molecule of oxaloacetate, which is itself an intermediate of the cycle. (ii) The reductive acetyl-CoA pathway (Wood-Ljungdahl pathway) is found in strictly anaerobic bacteria and archaea (Proteobacteria, Planctomycetes, Spirochaetes, and Euryarchaeota), some of which are methane-forming. A bifunctional enzyme, carbon monoxide dehydrogenase/acetyl-CoA synthase, catalyzes the reactions from CO2 to CO and from CO2 to a methyl group, and then to generate acetyl-CoA. (iii) The 3-hydroxypropionate bicycle is found in some green non-sulphur bacteria of the family Chloroflexaceae. In one complete turn of this bicycle, three molecules of bicarbonate are converted into one molecule of pyruvate. In addition, this bicycle provides the secondary benefit of useful intermediates for biosynthesis: acetyl-CoA, glyoxylate, and succinyl-CoA. (iv) The hydroxypropionate-hydroxybutyrate cycle is found in aerobic Crenarchaeota, Acidianus, Metallosphaera, and Sulfolobales. Some of the intermediates and the carboxylation reactions are the same as in the 3-hydroxypropionate bicycle. One complete turn of this cycle generates two molecules of acetyl-CoA, one of which is reutilized in the the cycle and the other is removed for cell material biosynthesis. (v) The dicarboxylate-hydroxybutyrate cycle was named after its intermediates: succinate (a kind of dicarboxylate) and hydroxybutyrate. This cycle has been found only in Ignicoccus hospitals, a strictly anaerobic hyperthermophilic archaea. Recent genome study suggests that this cycle may exist in Desulfurococcales (to which Ignicoccus belongs) and Thermoproteales (a taxon close to the origin of archaea). The first half of the cycle, from acetyl-CoA to succinate-CoA, corresponds to the reductive citric acid cycle and the latter half of the cycle, from succinate-CoA to two molecules of acetyl-CoA, corresponds to the hydroxypropionate-hydroxybutyrate cycle.

## Phosphate acetyltransferase-acetate kinase pathway, acetyl-CoA => acetate (module M00579, complete in this genome)
1) Acetyl-CoA <=> Acetyl phosphate. Acetyl-CoA + Orthophosphate <=> CoA + Acetyl phosphate (R00230, EC 2.3.1.8). Catalysed by phosphate acetyltransferase: EHF33_01605.
2) Acetyl phosphate <=> Acetate. ATP + Acetate <=> ADP + Acetyl phosphate (R00315, EC 2.7.2.1). Catalysed by acetate kinase: EHF33_02815.

## Reductive citrate cycle (Arnon-Buchanan cycle) (module M00173, partly present)
1) Acetyl-CoA => Pyruvate. Reaction R01196 or R10866. No gene is listed for this step.
2) Pyruvate => Phosphoenolpyruvate. ATP + Pyruvate + H2O <=> AMP + Phosphoenolpyruvate + Orthophosphate (R00199, EC 2.7.9.2). Catalysed by pyruvate, water dikinase: EHF33_18540.
3) Phosphoenolpyruvate => Oxaloacetate. Orthophosphate + Oxaloacetate <=> H2O + Phosphoenolpyruvate + CO2 (R00345, EC 4.1.1.31). Catalysed by phosphoenolpyruvate carboxylase: EHF33_03420.
4) Oxaloacetate => (S)-Malate. (S)-Malate + NAD+ <=> Oxaloacetate + NADH + H+ (R00342, EC 1.1.1.37). Catalysed by malate dehydrogenase: EHF33_07075.
5) (S)-Malate <=> Fumarate. (S)-Malate <=> Fumarate + H2O (R01082, EC 4.2.1.2). Catalysed by fumarate hydratase, class II: fumC (EHF33_13355).
6) Fumarate <=> Succinate. Quinone + Succinate <=> Hydroquinone + Fumarate (R02164, EC 1.3.5.1). Catalysed by succinate dehydrogenase flavoprotein subunit: EHF33_12120; succinate dehydrogenase iron-sulfur subunit: EHF33_12115; succinate dehydrogenase cytochrome b subunit: sdhC (EHF33_12130).
7) Succinate => Succinyl-CoA. ATP + Succinate + CoA <=> ADP + Orthophosphate + Succinyl-CoA (R00405, EC 6.2.1.5). Catalysed by succinyl-CoA synthetase alpha subunit: sucD (EHF33_00640); succinyl-CoA synthetase beta subunit: EHF33_00645.
8) Succinyl-CoA => 2-Oxoglutarate. Reaction R01197. No gene is listed for this step.
9) 2-Oxoglutarate => Isocitrate. Isocitrate + NADP+ <=> 2-Oxoglutarate + CO2 + NADPH + H+ (R00267, EC 1.1.1.42). Catalysed by isocitrate dehydrogenase: EHF33_00275, EHF33_16620.
10) Isocitrate => cis-Aconitate. Isocitrate <=> cis-Aconitate + H2O (R01900, EC 4.2.1.3). Catalysed by aconitate hydratase A / 2-methylisocitrate dehydratase: acnA (EHF33_07325).
11) cis-Aconitate => Citrate. Citrate <=> cis-Aconitate + H2O (R01325, EC 4.2.1.3). Catalysed by aconitate hydratase A / 2-methylisocitrate dehydratase: acnA.
12) Citrate => (3S)-Citryl-CoA. Reaction R01322. No gene is listed for this step.
13) (3S)-Citryl-CoA => Oxaloacetate + Acetyl-CoA. Reaction R00354. No gene is listed for this step.

## Further reactions
  Acetyl-CoA => Malonyl-CoA. ATP + Acetyl-CoA + HCO3- <=> ADP + Orthophosphate + Malonyl-CoA (R00742, EC 6.4.1.2). Catalysed by acetyl-CoA carboxylase, biotin carboxylase subunit: accC (EHF33_01645); acetyl-CoA carboxylase carboxyl transferase subunit alpha: EHF33_09435; acetyl-CoA carboxylase carboxyl transferase subunit beta: EHF33_09440; acetyl-CoA carboxylase biotin carboxyl carrier protein: accB (EHF33_01640).
  (S)-Methylmalonyl-CoA => (R)-Methylmalonyl-CoA. (R)-Methylmalonyl-CoA <=> (S)-Methylmalonyl-CoA (R02765, EC 5.1.99.1). Catalysed by methylmalonyl-CoA/ethylmalonyl-CoA epimerase: EHF33_10275.
  (R)-Methylmalonyl-CoA <=> Succinyl-CoA (R00833, EC 5.4.99.2). Catalysed by methylmalonyl-CoA mutase: EHF33_02375.
  Acetoacetyl-CoA => Acetyl-CoA. 2 Acetyl-CoA <=> CoA + Acetoacetyl-CoA (R00238, EC 2.3.1.9). Catalysed by acetyl-CoA C-acetyltransferase: EHF33_17265.
  10-Formyltetrahydrofolate => 5,10-Methenyltetrahydrofolate. 5,10-Methenyltetrahydrofolate + H2O <=> 10-Formyltetrahydrofolate + H+ (R01655, EC 3.5.4.9). Catalysed by methylenetetrahydrofolate dehydrogenase (NADP+) / methenyltetrahydrofolate cyclohydrolase: EHF33_06675, EHF33_13460.
  5,10-Methenyltetrahydrofolate => 5,10-Methylenetetrahydrofolate. 5,10-Methylenetetrahydrofolate + NADP+ <=> 5,10-Methenyltetrahydrofolate + NADPH (R01220, EC 1.5.1.5). Catalysed by methylenetetrahydrofolate dehydrogenase (NADP+) / methenyltetrahydrofolate cyclohydrolase: EHF33_06675, EHF33_13460.
  Acetate => Acetyl-CoA. ATP + Acetate + CoA <=> AMP + Diphosphate + Acetyl-CoA (R00235, EC 6.2.1.1). Catalysed by acetyl-CoA synthetase: acs (EHF33_01005), EHF33_13490.

## Modules complete in this genome
  Phosphate acetyltransferase-acetate kinase pathway, acetyl-CoA => acetate (M00579)
